Target: Xirp2
Organism: Mus musculus (translated from human by orthology)
Evidence: text mining, prediction, high-throughput screens or automatic expansion of pathway diagrams; not curated as such by hand
Identifier: Q4U4S6
Protein name: Xin actin-binding repeat-containing protein 2

Text-mined or predicted regulation:
1. Mef2a (Myocyte-specific enhancer factor 2A) induces transcription of Xirp2 [ExTRI; PMID 20093629]
2. Transcription factors without a cited paper, each regulates transcription of Xirp2: Cebpa, Ctcf, Egr1, Ets1, Fos, Gata2, Hnf4a, Prdm14, Sox2, Tal1 [PAZAR, DoRothEA confidence D]; Meis1, Nme2 [ReMap, DoRothEA confidence D]; Otx2 [ARACNe-GTEx, ReMap, DoRothEA confidence C]